Quorum sensing - Mycolicibacterium aurum
KEGG pathway mauu02024
Organism: Mycolicibacterium aurum (Prokaryotes > Bacteria > Actinomycetota > Mycolicibacterium)
Derived from the reference map by orthology, which does not show that the pathway is active here.
Class: Cellular Processes > Cellular community - prokaryotes

Quorum sensing (QS) is a regulatory system that allows bacteria to share information about cell density and adjust gene expression accordingly. All QS bacteria produce and release chemical signal molecules called autoinducers (AIs) that increase in concentration as a function of cell density. The most commonly studied AIs belong to one of the following three categories: acylated homoserine lactones, also referred to as AI-1, used by Gram-negative bacteria; peptide signals, used by Gram-positive bacteria; and AI-2, used by both Gram-negative and Gram-positive bacteria. QS can be divided into at least 4 steps: production of AIs by the bacterial cell; release of AIs, either actively or passively, into the surrounding environment; recognition of AIs by specific receptors; and leading to changes in gene regulation once they exceed a threshold concentration. The processes controlled by QS include virulence, competence, conjugation, antibiotic production, motility, sporulation, and biofilm formation.

Genes
- trpE (NCTC10437_02660): anthranilate synthase component I [K01657; EC 4.1.3.27]
- aroG_2 (NCTC10437_03427): phospho-2-dehydro-3-deoxyheptonate aldolase [K01626; EC 2.5.1.54]
- aroG_1 (NCTC10437_01217): phospho-2-dehydro-3-deoxyheptonate aldolase [K01626; EC 2.5.1.54]
- kdpE (NCTC10437_04485): response regulator with CheY-like receiver domain and winged-helix DNA-binding domain [K07667]
- gadB (NCTC10437_01203): glutamate decarboxylase [K01580; EC 4.1.1.15]
- gadC (NCTC10437_02069): amino acid permease-associated protein [K20265]
- NCTC10437_05507: extracellular solute-binding protein [K02055]
- potF_1 (NCTC10437_00412): spermidine/putrescine-binding periplasmic protein [K02055]
- potD_1 (NCTC10437_00873): Spermidine/putrescine-binding periplasmic protein precursor [K02055]
- potB_4 (NCTC10437_05505): binding-protein-dependent transport systems inner membrane component [K02053]
- ydcV_1 (NCTC10437_00414): ABC-type spermidine/putrescine transport system, permease component II [K02053]
- ydcU_2 (NCTC10437_00870): ABC-type spermidine/putrescine transport system, permease component II [K02053]
- NCTC10437_05506: binding-protein-dependent transport systems inner membrane component [K02054]
- ydcU_1 (NCTC10437_00413): ABC-type spermidine/putrescine transport system, permease component I [K02054]
- potB_2 (NCTC10437_00871): ABC-type spermidine/putrescine transport system, permease component I [K02054]
- cysA_3 (NCTC10437_05504): ABC transporter-like protein [K02052]
- potA_1 (NCTC10437_00411): ABC-type spermidine/putrescine transport system, ATPase component [K02052]
- potA_3 (NCTC10437_00872): spermidine/putrescine ABC transporter ATP-binding protein [K02052]
- braC_3 (NCTC10437_04806): ABC transporter periplasmic protein [K01999]
- braC_1 (NCTC10437_02151): hydrophobic amino acid ABC transporter [K01999]
- braC_2 (NCTC10437_02690): extracellular ligand-binding receptor [K01999]
- livH_4 (NCTC10437_04805): branched-chain amino acid ABC-type transport system [K01997]
- livH_1 (NCTC10437_02152): ABC-type branched-chain amino acid transport system, permease protein I [K01997]
- livH_3 (NCTC10437_02691): amino acid/amide ABC transporter membrane protein 1, HAAT family [K01997]
- lptB_4 (NCTC10437_04804): branched-chain amino acid ABC transporter ATP-binding protein [K01995, K01998]
- NCTC10437_02153: branched-chain amino acid ABC transporter permease protein [K01998]
- NCTC10437_02692: inner-membrane translocator [K01998]
- lptB_1 (NCTC10437_02154): branched-chain amino acid transporter ATP-binding protein [K01995]
- lptB_3 (NCTC10437_02693): ABC transporter--like protein [K01995]
- livF_4 (NCTC10437_04803): branched-chain amino acid ABC transporter ATP-binding protein [K01996]
- livF_1 (NCTC10437_02155): branched-chain amino acid ABC transporter ATP-binding protein [K01996]
- livF_3 (NCTC10437_02694): ABC transporter--like protein [K01996]
- aiiA_1 (NCTC10437_01927): beta-lactamase domain-containing protein [K13075; EC 3.1.1.81]
- aiiA_2 (NCTC10437_02782): beta-lactamase domain-containing protein [K13075; EC 3.1.1.81]
- NCTC10437_03436: AMP-dependent synthetase and ligase [K01897; EC 6.2.1.3]
- fadK_4 (NCTC10437_04000): AMP-dependent synthetase and ligase [K01897; EC 6.2.1.3]
- NCTC10437_04788: AMP-dependent synthetase and ligase [K01897; EC 6.2.1.3]
- NCTC10437_00430: AMP-forming long-chain acyl-CoA synthetase [K01897; EC 6.2.1.3]
- crp_2 (NCTC10437_05194): cAMP-binding protein [K10914]
- crp_1 (NCTC10437_01804): CRP/FNR family transcriptional regulator [K10914]
- ribD_2 (NCTC10437_02522): diaminohydroxyphosphoribosylaminopyrimidine deaminase [K11752; EC 3.5.4.26, 1.1.1.193]
- dppA_3 (NCTC10437_03531): extracellular solute-binding protein [K02035]
- oppA_1 (NCTC10437_00402): extracellular solute-binding protein [K02035]
- appA (NCTC10437_00648): extracellular solute-binding protein [K02035]
- dppA_1 (NCTC10437_00816): extracellular solute-binding protein [K02035]
- nikA_1 (NCTC10437_00958): ABC transporter extracellular solute binding protein [K02035]
- nikA_2 (NCTC10437_01904): extracellular solute-binding protein [K02035]
- dppA_2 (NCTC10437_01926): extracellular solute-binding protein [K02035]
- oppA_2 (NCTC10437_02420): extracellular solute-binding protein [K02035]
- gsiC_3 (NCTC10437_03532): binding-protein-dependent transport systems inner membrane component [K02033]
- gsiC_1 (NCTC10437_00400): binding-protein-dependent transport systems inner membrane component [K02033]
- oppB (NCTC10437_00649): binding-protein-dependent transport system inner membrane protein [K02033]
- dppB (NCTC10437_00815): binding-protein-dependent transport system inner membrane protein [K02033]
- gsiC_2 (NCTC10437_00955): Oligopeptide ABC transporter, permease [K02033]
- ddpB (NCTC10437_01924): binding-protein-dependent transport systems inner membrane component [K02033]
- gsiD_4 (NCTC10437_03533): dipeptide/oligopeptide/nickel ABC transporter permease [K02034]
- gsiD_1 (NCTC10437_00401): ABC-type dipeptide/oligopeptide/nickel transport system, permease component [K02034]
- oppC_1 (NCTC10437_00650): binding-protein-dependent transport system inner membrane protein [K02034]
- gsiD_2 (NCTC10437_00814): binding-protein-dependent transport system inner membrane protein [K02034]
- gsiD_3 (NCTC10437_00956): binding-protein-dependent transport system inner membrane protein [K02034]
- ddpC (NCTC10437_01923): binding-protein-dependent transport systems inner membrane component [K02034]
- gsiA_8 (NCTC10437_03534): ABC transporter--like protein [K02031, K02032]
- gsiA_2 (NCTC10437_00399): oligopeptide/dipeptide ABC transporter ATPase [K02031]
- gsiA_3 (NCTC10437_00651): ABC transporter-like protein [K02031]
- gsiA_6 (NCTC10437_00957): ABC transporter [K02031, K02032]
- gsiA_7 (NCTC10437_01922): oligopeptide/dipeptide ABC transporter ATPase [K02031, K02032]
- gsiA_5 (NCTC10437_00813): oligopeptide/dipeptide ABC transporter ATPase [K02031]
- gsiA_1 (NCTC10437_00398): oligopeptide/dipeptide ABC transporter ATPase [K02032]
- gsiA_4 (NCTC10437_00812): oligopeptide/dipeptide ABC transporter ATPase [K02032]
- yidC (NCTC10437_05761): putative inner membrane protein translocase component YidC [K03217]
- secE (NCTC10437_01016): preprotein translocase subunit SecE [K03073]
- secG (NCTC10437_02543): protein-export membrane protein [K03075]
- secY (NCTC10437_01123): preprotein translocase subunit SecY [K03076]
- NCTC10437_02417: protein translocase subunit yajC [K03210]
- secA1 (NCTC10437_01465): preprotein translocase subunit SecA [K03070; EC 7.4.2.8]
- secA2 (NCTC10437_03036): preprotein translocase subunit SecA [K03070; EC 7.4.2.8]
- ftsY (NCTC10437_02022): signal recognition particle-docking protein FtsY [K03110]
- ffh (NCTC10437_02032): signal recognition particle protein [K03106; EC 3.6.5.4]

Compounds on the reference map, across all species
Oxygen; Orthophosphate; Sulfate; Succinate semialdehyde; 4-Aminobutanoate; L-Noradrenaline; L-Adrenaline; L-Fucose; N-Butyryl-L-homoserine lactone; N-(3-Oxooctanoyl)homoserine lactone; N-Heptanoylhomoserine lactone; N-(3-Hydroxy-7-cis-tetradecenoyl)homoserine lactone; 2-Heptyl-3-hydroxy-quinolone; AI-2; 3',5'-Cyclic diGMP; CAI-1; N-Acyl-L-homoserine lactone; cis-11-Methyl-2-dodecenoic acid; 2-Heptyl-4(1H)-quinolone; N-(4-Coumaroyl)-L-homoserine lactone; (4S)-4-Hydroxy-5-phosphooxypentane-2,3-dione; N-(3-Hydroxybutanoyl)-L-homoserine lactone; N-Hexanoyl-L-homoserine lactone; N-(3-Oxohexanoyl)-L-homoserine lactone; N-Octanoyl-L-homoserine lactone; N-3-Hydroxyoctanoyl-L-homoserine lactone; N-3-Oxo-dodecanoyl-L-homoserine lactone; cis-2-Dodecenoic acid; AIP-1; CSP; CSP; Blp; SHP2; SHP3; cCF10; iCF10; cAD1; iAD1; ComX pheromone; PhrA pentapeptide; PhrC pentapeptide; PhrE pentapeptide; PhrF pentapeptide; PhrG pentapeptide; PhrH pentapeptide; PhrK pentapeptide; NprX peptide; PapR peptide; AIP-2; AIP-3; AIP-4; AgrD peptide; AgrD1 peptide; GBAP; R-THMF

Related pathways
- Phenazine biosynthesis; Flagellar assembly
